Organism: Eragrostis curvula
Source: MapMan bin assignment (PLAZA 5.0)

Genes assigned to this bin (5):
EJB05_12230, EJB05_43599, EJB05_45144, EJB05_43595, EJB05_39173

MapMan bin: Lipid metabolism > lipid trafficking > fatty acid export protein (FAX)
Identifier: 5.8.3
Parent bin: Lipid metabolism > lipid trafficking
